EMBL GEMs Globicatella sulfidifaciens DSM 15739: Membrane Lipid Metabolism
Organism: Globicatella sulfidifaciens DSM 15739
48 reactions and 14 genes.
The model file names no subsystems; reactions are grouped by the subsystem or pathway that their identifiers have in BiGG, VMH, KEGG or MetaCyc, so a group may be only a fragment of its pathway.

reaction | equation | compartment | EC | gene rule | PMID
Acyl-CoA dehydrogenase (butanoyl-CoA) | Butanoyl-CoA + FAD <-> Crotonoyl-CoA + FADH2 | cytosol | 1.3.99.3 | - | -
3-hydroxyacyl-CoA dehydratase (3-hydroxybutanoyl-CoA) | (S)-3-Hydroxybutanoyl-CoA <-> Crotonoyl-CoA + H2O | cytosol | 4.2.1.55 | WP_078755237.1 or WP_078755885.1 | -
Acyl-CoA dehydrogenase (hexanoyl-CoA) | FAD + Hexanoyl-CoA (n-C6:0CoA) <-> FADH2 + Trans-Hex-2-enoyl-CoA | cytosol | 1.3.99.3 | - | -
3-hydroxyacyl-CoA dehydratase (3-hydroxyhexanoyl-CoA) | (S)-3-Hydroxyhexanoyl-CoA <-> H2O + Trans-Hex-2-enoyl-CoA | cytosol | 4.2.1.74 | WP_078755237.1 or WP_078755885.1 | -
Acyl-CoA dehydrogenase (octanoyl-CoA) | FAD + Octanoyl-CoA (n-C8:0CoA) <-> FADH2 + Trans-Oct-2-enoyl-CoA | cytosol | 1.3.99.3 | - | -
3-hydroxyacyl-CoA dehydratase (3-hydroxyoctanoyl-CoA) | (S)-3-Hydroxyoctanoyl-CoA <-> H2O + Trans-Oct-2-enoyl-CoA | cytosol | 4.2.1.74 | WP_078755237.1 or WP_078755885.1 | -
Acyl-CoA dehydrogenase (dodecanoyl-CoA) | Dodecanoyl-CoA (n-C12:0CoA) + FAD -> Trans-Dodec-2-enoyl-CoA + FADH2 | cytosol | 1.3.99.3 | - | -
3-hydroxyacyl-CoA dehydratase (3-hydroxydodecanoyl-CoA) | (S)-3-Hydroxydodecanoyl-CoA <-> Trans-Dodec-2-enoyl-CoA + H2O | cytosol | 4.2.1.74 | WP_078755237.1 or WP_078755885.1 | -
Acyl-CoA dehydrogenase (tetradecanoyl-CoA) | FAD + Tetradecanoyl-CoA (n-C14:0CoA) <-> FADH2 + Trans-Tetradec-2-enoyl-CoA | cytosol | 1.3.99.3 | - | -
3-cis-2-trans-enoyl-CoA isomerase | Tetradecenoyl-CoA (n-C14:1CoA) <-> Trans-Tetradec-2-enoyl-CoA | cytosol | 5.3.3.8 | WP_078755885.1 | -
3-hydroxyacyl-CoA dehydratase (3-hydroxytetradecanoyl-CoA) | (S)-3-Hydroxytetradecanoyl-CoA <-> H2O + Trans-Tetradec-2-enoyl-CoA | cytosol | 4.2.1.74 | WP_078755237.1 or WP_078755885.1 | -
3-cis-2-trans-enoyl-CoA isomerase | Hexadecenoyl-CoA (n-C16:1CoA) <-> Trans-Hexadec-2-enoyl-CoA | cytosol | 5.3.3.8 | WP_078755885.1 | -
Acyl-CoA dehydrogenase (hexadecanoyl-CoA) | FAD + Palmitoyl-CoA (n-C16:0CoA) <-> FADH2 + Trans-Hexadec-2-enoyl-CoA | cytosol | 1.3.99.3 | - | -
3-hydroxyacyl-CoA dehydratase (3-hydroxyhexadecanoyl-CoA) | (S)-3-Hydroxyhexadecanoyl-CoA <-> H2O + Trans-Hexadec-2-enoyl-CoA | cytosol | 4.2.1.74 | WP_078755237.1 or WP_078755885.1 | -
3-cis-2-trans-enoyl-CoA isomerase | Octadecenoyl-CoA (n-C18:1CoA) <-> Trans-Octadec-2-enoyl-CoA | cytosol | 5.3.3.8 | WP_078755885.1 | -
3-hydroxyacyl-CoA dehydratase (3-hydroxyoctadecanoyl-CoA) | (S)-3-Hydroxyoctadecanoyl-CoA <-> H2O + Trans-Octadec-2-enoyl-CoA | cytosol | 4.2.1.134 | WP_078755885.1 | -
Acetyl-CoA C-acetyltransferase | 2 Acetyl-CoA <-> Acetoacetyl-CoA + CoA | cytosol | 2.3.1.9 | WP_078755238.1 or WP_078755669.1 or WP_078755886.1 | -
3-hydroxyacyl-CoA dehydrogenase (acetoacetyl-CoA) | Acetoacetyl-CoA + H+ + NADH <-> (S)-3-Hydroxybutanoyl-CoA + NAD+ | cytosol | 1.1.1.35 | WP_078755237.1 or WP_078755885.1 or WP_078755888.1 | -
3-hydroxyacyl-CoA dehydrogenase (acetoacetyl-CoA) | (S)-3-Hydroxybutanoyl-CoA + NAD+ -> Acetoacetyl-CoA + H+ + NADH | cytosol | 1.1.1.35 | WP_078755885.1 | -
Acetyl-CoA C-acyltransferase (butanoyl-CoA) (r) | Acetyl-CoA + Butanoyl-CoA <-> 3-Oxohexanoyl-CoA + CoA | cytosol | 2.3.1.9 | WP_078755238.1 or WP_078755669.1 or WP_078755886.1 | -
3-hydroxyacyl-CoA dehydrogenase (3-oxohexanoyl-CoA) | 3-Oxohexanoyl-CoA + H+ + NADH <-> (S)-3-Hydroxyhexanoyl-CoA + NAD+ | cytosol | 1.1.1.35 | WP_078755237.1 or WP_078755885.1 or WP_078755888.1 | -
3-hydroxyacyl-CoA dehydrogenase (3-oxohexanoyl-CoA) | (S)-3-Hydroxyhexanoyl-CoA + NAD+ -> 3-Oxohexanoyl-CoA + H+ + NADH | cytosol | 1.1.1.35 | WP_078755885.1 | -
Acetyl-CoA C-acyltransferase (hexanoyl-CoA) (r) | Acetyl-CoA + Hexanoyl-CoA (n-C6:0CoA) <-> 3-Oxooctanoyl-CoA + CoA | cytosol | 2.3.1.9 | WP_078755238.1 or WP_078755886.1 | -
3-hydroxyacyl-CoA dehydrogenase (3-oxooctanoyl-CoA) | 3-Oxooctanoyl-CoA + H+ + NADH <-> (S)-3-Hydroxyoctanoyl-CoA + NAD+ | cytosol | 1.1.1.35 | WP_078755237.1 or WP_078755885.1 or WP_078755888.1 | -
3-hydroxyacyl-CoA dehydrogenase (3-oxooctanoyl-CoA) | (S)-3-Hydroxyoctanoyl-CoA + NAD+ -> 3-Oxooctanoyl-CoA + H+ + NADH | cytosol | 1.1.1.35 | WP_078755885.1 | -
Acetyl-CoA C-acyltransferase (octanoyl-CoA) (r) | Acetyl-CoA + Octanoyl-CoA (n-C8:0CoA) <-> 3-Oxodecanoyl-CoA + CoA | cytosol | 2.3.1.9 | WP_078755238.1 or WP_078755886.1 | -
3-hydroxyacyl-CoA dehydrogenase (3-oxodecanoyl-CoA) | 3-Oxodecanoyl-CoA + H+ + NADH <-> (S)-3-Hydroxydecanoyl-CoA + NAD+ | cytosol | 1.1.1.35 | WP_078755237.1 or WP_078755885.1 or WP_078755888.1 | -
3-hydroxyacyl-CoA dehydratase (3-hydroxydecanoyl-CoA) | (S)-3-Hydroxydecanoyl-CoA <-> Trans-Dec-2-enoyl-CoA + H2O | cytosol | 4.2.1.74 | WP_078755237.1 or WP_078755885.1 | -
Acyl-CoA dehydrogenase (decanoyl-CoA) | Decanoyl-CoA (n-C10:0CoA) + FAD <-> Trans-Dec-2-enoyl-CoA + FADH2 | cytosol | 1.3.99.3 | - | -
3-hydroxyacyl-CoA dehydrogenase (3-oxodecanoyl-CoA) | (S)-3-Hydroxydecanoyl-CoA + NAD+ -> 3-Oxodecanoyl-CoA + H+ + NADH | cytosol | 1.1.1.35 | WP_078755885.1 | -
Acetyl-CoA C-acyltransferase (decanoyl-CoA) (r) | 3-Oxododecanoyl-CoA + CoA -> Acetyl-CoA + Decanoyl-CoA (n-C10:0CoA) | cytosol | 2.3.1.9 | WP_078755238.1 or WP_078755886.1 | -
Acetyl-CoA C-acyltransferase (dodecanoyl-CoA) (r) | Acetyl-CoA + Dodecanoyl-CoA (n-C12:0CoA) <-> 3-Oxotetradecanoyl-CoA + CoA | cytosol | 2.3.1.9 | WP_078755238.1 or WP_078755886.1 | -
3-hydroxyacyl-CoA dehydrogenase (3-oxotetradecanoyl-CoA) | 3-Oxotetradecanoyl-CoA + H+ + NADH <-> (S)-3-Hydroxytetradecanoyl-CoA + NAD+ | cytosol | 1.1.1.35 | WP_078755237.1 or WP_078755885.1 or WP_078755888.1 | -
3-hydroxyacyl-CoA dehydrogenase (3-oxotetradecanoyl-CoA) | (S)-3-Hydroxytetradecanoyl-CoA + NAD+ -> 3-Oxotetradecanoyl-CoA + H+ + NADH | cytosol | 1.1.1.35 | WP_078755885.1 | -
Acetyl-CoA C-acyltransferase (tetradecanoyl-CoA) (r) | Acetyl-CoA + Tetradecanoyl-CoA (n-C14:0CoA) <-> 3-Oxohexadecanoyl-CoA + CoA | cytosol | 2.3.1.9 | WP_078755238.1 or WP_078755886.1 | -
3-hydroxyacyl-CoA dehydrogenase (3-oxohexadecanoyl-CoA) | 3-Oxohexadecanoyl-CoA + H+ + NADH <-> (S)-3-Hydroxyhexadecanoyl-CoA + NAD+ | cytosol | 1.1.1.35 | WP_078755237.1 or WP_078755885.1 or WP_078755888.1 | -
3-hydroxyacyl-CoA dehydrogenase (3-oxohexadecanoyl-CoA) | (S)-3-Hydroxyhexadecanoyl-CoA + NAD+ -> 3-Oxohexadecanoyl-CoA + H+ + NADH | cytosol | 1.1.1.35 | WP_078755885.1 | -
Acetyl-CoA acyltransferase (hexadecanoyl-CoA), (r) | 3-Oxooctadecanoyl-CoA + CoA <-> Acetyl-CoA + Palmitoyl-CoA (n-C16:0CoA) | cytosol | - | WP_078755886.1 | -
Acetyl-CoA carboxylase | Acetyl-CoA + ATP + Bicarbonate -> ADP + H+ + Malonyl-CoA + Phosphate | cytosol | 6.4.1.2 | WP_078755809.1 and WP_078755810.1 and WP_078756411.1 and WP_078756412.1 | -
Malonyl-CoA-ACP transacylase | Acyl carrier protein + Malonyl-CoA <-> CoA + Malonyl-[acyl-carrier protein] | cytosol | 2.3.1.86 | WP_078755804.1 | -
Beta-ketoacyl-ACP synthase | Acetyl-ACP + H+ + Malonyl-[acyl-carrier protein] -> Acyl carrier protein + Acetoacetyl-ACP + CO2 | cytosol | 2.3.1.86 | WP_078755442.1 or WP_078755806.1 | -
Acetyl-CoA ACP transacylase | Acyl carrier protein + Acetyl-CoA <-> Acetyl-ACP + CoA | cytosol | 2.3.1.86 | WP_078755442.1 or WP_078755802.1 or WP_078755806.1 | -
Beta-ketoacyl-ACP synthase (2) | Acetyl-CoA + H+ + Malonyl-[acyl-carrier protein] -> Acetoacetyl-ACP + CO2 + CoA | cytosol | 2.3.1.180 | WP_078755442.1 or WP_078755806.1 | -
Malonyl-ACP decarboxylase | H+ + Malonyl-[acyl-carrier protein] -> Acetyl-ACP + CO2 | cytosol | 4.1.1.87 | WP_078755806.1 | -
3-hydroxyacyl-CoA dehydrogenase (3-oxododecanoyl-CoA) | 3-Oxododecanoyl-CoA + H+ + NADH <-> (S)-3-Hydroxydodecanoyl-CoA + NAD+ | cytosol | 1.1.1.35 | WP_078755237.1 or WP_078755885.1 or WP_078755888.1 | -
3-hydroxyacyl-CoA dehydrogenase (3-oxododecanoyl-CoA) | (S)-3-Hydroxydodecanoyl-CoA + NAD+ -> 3-Oxododecanoyl-CoA + H+ + NADH | cytosol | 1.1.1.35 | WP_078755885.1 | -
3-hydroxyacyl-CoA dehydrogenase (3-oxooctadecanoyl-CoA), peroxisomal | 3-Oxooctadecanoyl-CoA + H+ + NADH <-> (S)-3-Hydroxyoctadecanoyl-CoA + NAD+ | cytosol | 1.1.1.35 | WP_078755885.1 or WP_078755888.1 | -
3-hydroxyacyl-CoA dehydrogenase (3-oxooctadecanoyl-CoA) | (S)-3-Hydroxyoctadecanoyl-CoA + NAD+ -> 3-Oxooctadecanoyl-CoA + H+ + NADH | cytosol | 1.1.1.35 | WP_078755885.1 | -